One subsystem of 1977869.3 (emmamglass/ProbioticsAndWomensHealth), a genome-scale metabolic model of Vagococcus vulneris: 13 reactions and 18 genes.
The model file names no subsystems; reactions are grouped by the subsystem or pathway that their identifiers have in BiGG, VMH, KEGG or MetaCyc, so a group may be only a fragment of its pathway.
The model names genes by KEGG entries, such as mdv:C5Q96_00430. These are probably homologs, not this organism's own genes.

1. Phenylalanine Transaminase, EC 2.6.1.1, 2.6.1.5, 2.6.1.57
   L-Glutamate + Phenylpyruvate <-> 2-Oxoglutarate + L-Phenylalanine  (cytosol)
   Genes: mdv:C5Q96_00430 or cku:UL82_00420 or pfu:PF0522

2. L-Phenylalanine:oxygen 2-oxidoreductase (decarboxylating), EC 1.11.1.21, 1.11.1.7, 1.13.12.9
   O2 + L-Phenylalanine -> 2-Phenylacetamide + H2O + CO2  (cytosol)

3. 2-phenylacetamide amidohydrolase, EC 3.5.1.4
   2-Phenylacetamide + H2O + H+ <-> PACT + NH3  (cytosol)
   Genes: lagg:B0E33_10030 or vcp:H9L18_07105 or lzy:LZ3411_2107

4. Phenylacetate-Coa Ligase, EC 6.2.1.30
   ATP + CoA + PACT -> Phenylacetyl-CoA + PPi + AMP + 2 H+  (cytosol)
   Genes: dba:Dbac_1405 or dalk:DSCA_28400 or dwd:DSCW_47150

5. N-Benzoylglycine amidohydrolase, EC 3.5.1.32
   Hippurate + H2O <-> Glycine + Benzoate  (cytosol)
   Genes: alf:CFBP5473_01415 or pht:BLM14_26100 or avi:Avi_4372 or ret:RHE_PC00005

6. rxn01039
   NADH + Acetate + 2 H+ + Benzoate <-> (E)-Cinnamate + 2 H2O + NAD  (cytosol)

7. Acetaldehyde Dehydrogenase (Acetylating), EC 1.2.1.10
   NAD + CoA + Acetaldehyde <-> NADH + Acetyl-CoA + H+  (cytosol)
   Genes: vpn:A21D_00370 or vpi:BW732_07190

8. Succinyl-CoA:acetyl-CoA C-acyltransferase, EC 2.3.1.-, 2.3.1.16, 2.3.1.174
   Acetyl-CoA + Succinyl-CoA <-> 3-Oxoadipyl-CoA + CoA  (cytosol)

9. (S)-3-hydroxyacyl-CoA:NAD+ oxidoreductase, EC 1.1.1.157, 1.1.1.35
   (3S)-3-Hydroxyadipyl-CoA + NAD <-> NADH + H+ + 3-Oxoadipyl-CoA  (cytosol)

10. Caffeoyl-CoA O-methyltransferase, EC 2.1.1.104
   Caffeoyl-CoA + S-Adenosyl-L-methionine <-> Feruloyl-CoA + S-Adenosyl-homocysteine + H+  (cytosol)
   Genes: mhd:Marky_1547

11. 2,3-Dehydroadipyl-Coa Hydratase, EC 4.2.1.17
   (3S)-3-Hydroxyadipyl-CoA <-> 5-Carboxy-2-pentenoyl-CoA + H2O  (cytosol)
   Genes: dex:HWD60_13890

12. 2-hydroxy-6-ketononotrienedioate hydrolase, EC 3.7.1.-, 3.7.1.14
   2-Hydroxy-6-ketononatrienedioate + H2O -> Oxopent-4-enoate + H+ + Fumarate  (cytosol)
   Genes: bww:bwei_1512

13. 2-Hydroxy-6-Oxonona-2,4-Diene-1,9-Dioate Succinylhydrolase, EC 3.7.1.-, 3.7.1.14
   2-Hydroxy-6-oxonona-2,4-diene-1,9-dioate + H2O -> Succinate + H+ + Oxopent-4-enoate  (cytosol)
   Genes: bww:bwei_1512

Genes: lagg:B0E33_10030, vcp:H9L18_07105, lzy:LZ3411_2107, mdv:C5Q96_00430, cku:UL82_00420, pfu:PF0522, dba:Dbac_1405, dalk:DSCA_28400, dwd:DSCW_47150, alf:CFBP5473_01415, pht:BLM14_26100, avi:Avi_4372, ret:RHE_PC00005, vpn:A21D_00370, vpi:BW732_07190, mhd:Marky_1547, dex:HWD60_13890, bww:bwei_1512

Subsystem: Phenylalanine metabolism